Lipoprotein biosynthesis (N-acyl transfer) in Candidatus Nitrospira nitrificans

Class: Protein modification. Proteins placed by automatic annotation (unreviewed entries).

Member: apolipoprotein N-acyltransferase (EC 2.3.1.269). Genes: lnt (COMA2_190072, A0A0S4LI92)
  N-terminal S-1,2-diacyl-sn-glyceryl-L-cysteinyl-[lipoprotein] + a glycerophospholipid = N-acyl-S-1,2-diacyl-sn-glyceryl-L-cysteinyl-[lipoprotein] + a 2-acyl-sn-glycero-3-phospholipid + H(+) [RHEA:48228]
